Organism: Mycolicibacterium thermoresistibile ATCC 19527. Proteins placed by automatic annotation (unreviewed entries).

Sub-pathway: succinyl-CoA from propanoyl-CoA
Step 3 of 3: methylmalonyl-CoA mutase (EC 5.4.99.2). Genes: KEK_00250 (G7CAQ8)
  (R)-methylmalonyl-CoA = succinyl-CoA [RHEA:22888]

Pathway: propanoyl-CoA degradation (metabolic intermediate metabolism) in Mycolicibacterium thermoresistibile ATCC 19527.
